One subsystem of Path2Models BMID000000141820, a genome-scale metabolic model of Azospirillum sp. (strain B510): 19 reactions and 44 genes.
The model assigns no subsystems; reactions are grouped by the KEGG pathway of their KEGG reaction, so a group may be only a fragment of its pathway. Arrows are two-way because the pipeline did not curate directions.

1. (S)-3-Hydroxybutanoyl-CoA hydro-lyase, EC 4.2.1.-, 4.2.1.116, 4.2.1.17, 4.2.1.55
   H2O + crotonoyl-CoA(4-) <=> (S)-3-hydroxybutanoyl-CoA(4-)  (intracellular)
   Genes: AZL_014060 or AZL_026710 or AZL_a11100 or AZL_b01620 or AZL_b01630 or AZL_b02130 or MetaCyc_GBYD_4271_MONOMER or MetaCyc_GBYD_4330_MONOMER or MetaCyc_GBYD_4512_MONOMER or MetaCyc_GBYD_3519_MONOMER or MetaCyc_GBYD_4055_MONOMER or MetaCyc_GBYD_4099_MONOMER

2. 4-Nitrophenyl phosphate phosphohydrolase, EC 3.1.3.1, 3.1.3.2, 3.1.3.41
   H2O + 4-nitrophenyl phosphate <=> H(+) + 4-nitrophenolate + phosphate  (intracellular)
   Genes: AZL_c03470

3. Anthranilate:CoA ligase (AMP-forming), EC 6.2.1.32
   diphosphate(3-) + anthraniloyl-CoA(4-) + AMP <=> CoA + anthranilate + ATP  (intracellular)
   Genes: AZL_a03650

4. Anthranilate,NADH:oxygen oxidoreductase (1,2-hydroxylating, deaminating, decarboxylating), EC 1.14.12.1
   3 H(+) + NADH(2-) + anthranilate + dioxygen <=> CO(2) + NH4(+) + catechol + NAD(+)  (intracellular)
   Genes: AZL_a06710 or AZL_a06720 or AZL_a06730 or AZL_a06740 or AZL_a09190 or AZL_a09200 or AZL_a09210 or AZL_b01740

5. Anthranilate,NADPH:oxygen oxidoreductase (1,2-hydroxylating, deaminating, decarboxylating), EC 1.14.12.1
   3 H(+) + anthranilate + dioxygen + NADPH <=> CO(2) + NH4(+) + catechol + NADP(+)  (intracellular)
   Genes: AZL_a06710 or AZL_a06720 or AZL_a06730 or AZL_a06740 or AZL_a09190 or AZL_a09200 or AZL_a09210 or AZL_b01740

6. phenol,NADPH:oxogen oxidoreductase (2-hydroxylating), EC 1.14.13.7
   H(+) + phenol + dioxygen + NADPH <=> catechol + H2O + NADP(+)  (intracellular)
   Genes: MetaCyc_GBYD_5029_MONOMER or MetaCyc_GBYD_5031_MONOMER

7. 4-Hydroxybenzaldehyde:NADP+ oxidoreductase, EC 1.2.1.-, 1.2.1.64, 1.2.1.7
   H2O + NADP(+) + 4-hydroxybenzaldehyde <=> 2 H(+) + 4-hydroxybenzoate + NADPH  (intracellular)
   Genes: AZL_c01080

8. 4-hydroxybenzaldehyde:NAD+ oxidoreductase, EC 1.17.1.4, 1.2.1.28, 1.2.1.64, 1.2.1.67
   H2O + 4-hydroxybenzaldehyde + NAD(+) <=> 2 H(+) + NADH(2-) + 4-hydroxybenzoate  (intracellular)
   Genes: AZL_c01080

9. Benzaldehyde:NAD+ oxidoreductase, EC 1.17.1.4, 1.2.1.21, 1.2.1.24, 1.2.1.28, 1.2.1.29, 1.2.1.3, 1.2.1.36, 1.2.1.39, 1.2.1.5, 1.2.1.64, 1.5.1.12
   H2O + benzaldehyde + NAD(+) <=> 2 H(+) + NADH(2-) + benzoate  (intracellular)
   Genes: AZL_c01080 or MetaCyc_GBYD_4851_MONOMER

10. Benzoyl phosphate phosphohydrolase, EC 3.6.1.7
   H2O + Benzoyl phosphate <=> 2 H(+) + benzoate + phosphate  (intracellular)
   Genes: AZL_004450

11. Acylamide aminohydrolase, EC 3.5.1.13, 3.5.1.4, 3.5.5.1
   H2O + benzamide <=> NH4(+) + benzoate  (intracellular)
   Genes: AZL_027310 or AZL_b03580 or AZL_b04220

12. benzaldehyde:NADP+ oxidoreductase, EC 1.2.1.28, 1.2.1.5, 1.2.1.7
   H2O + benzaldehyde + NADP(+) <=> 2 H(+) + benzoate + NADPH  (intracellular)
   Genes: AZL_c01080

13. vanillate:oxygen oxidoreductase (demethylating), EC 1.14.13.82
   H2O + 3,4-dihydroxybenzoate + formaldehyde + NAD(+) <=> H(+) + NADH(2-) + dioxygen + vanillate  (intracellular)
   Genes: AZL_b03620 or AZL_b03640 or AZL_c03700 or AZL_c03710 or MetaCyc_GBYD_5113_MONOMER or MetaCyc_GBYD_5114_MONOMER or MetaCyc_GBYD_4470_MONOMER or MetaCyc_GBYD_4472_MONOMER or MetaCyc_GBYD_3853_MONOMER

14. 1,2,4-trihydroxybenzene:NAD oxidoreductase, EC 1.6.5.7
   H(+) + benzene-1,2,4-triol + NAD(+) <=> 2 H(+) + NADH(2-) + 2-hydroxy-1,4-benzoquinone  (intracellular)
   Genes: MetaCyc_GBYD_5241_MONOMER

15. vanillin:NAD oxidoreductase, EC 1.2.1.67
   H2O + vanillin + NAD(+) <=> 2 H(+) + NADH(2-) + vanillate  (intracellular)
   Genes: MetaCyc_GBYD_4477_MONOMER

16. R07668, EC 2.1.1.-
   H(+) + cob(I)alamin + vanillate <=> 3,4-dihydroxybenzoate + Methylcobalamin  (intracellular)
   Genes: AZL_b03620 or AZL_b03640 or AZL_c03700 or AZL_c03710

17. RXN-2.c, EC 2.1.1.-
   3,4-dihydroxybenzoate + 5-methyltetrahydrofolate(2-) <=> (6S)-5,6,7,8-tetrahydrofolate + vanillate  (intracellular)
   Genes: AZL_b03620 or AZL_b03640 or AZL_c03700 or AZL_c03710

18. 3-hydroxy-5-oxohexanoyl-CoA:acetate CoA-transferase, EC 2.8.3.-, 2.8.3.8
   acetate + 3-hydroxy-5- oxohexanoyl-CoA <=> acetyl-CoA(4-) + 3-hydroxy-5-oxohexanoate  (intracellular)
   Genes: AZL_d00130 or AZL_d00140

19. mandelate racemase, EC 5.1.2.2
   (S)-mandelate <=> (R)-mandelate  (intracellular)
   Genes: MetaCyc_GBYD_5099_MONOMER

Genes: AZL_014060, AZL_026710, AZL_a11100, AZL_b01620, AZL_b01630, AZL_b02130, MetaCyc_GBYD_4271_MONOMER, MetaCyc_GBYD_4330_MONOMER, MetaCyc_GBYD_4512_MONOMER, MetaCyc_GBYD_3519_MONOMER, MetaCyc_GBYD_4055_MONOMER, MetaCyc_GBYD_4099_MONOMER, AZL_c01080, MetaCyc_GBYD_4851_MONOMER, AZL_c03470, AZL_b03620, AZL_b03640, AZL_c03700, AZL_c03710, MetaCyc_GBYD_5113_MONOMER, MetaCyc_GBYD_5114_MONOMER, MetaCyc_GBYD_4470_MONOMER, MetaCyc_GBYD_4472_MONOMER, MetaCyc_GBYD_3853_MONOMER, AZL_a03650, AZL_a06710, AZL_a06720, AZL_a06730, AZL_a06740, AZL_a09190, AZL_a09200, AZL_a09210, AZL_b01740, AZL_004450, AZL_027310, AZL_b03580, AZL_b04220, AZL_d00130, AZL_d00140, MetaCyc_GBYD_5029_MONOMER, MetaCyc_GBYD_5031_MONOMER, MetaCyc_GBYD_5241_MONOMER, MetaCyc_GBYD_5099_MONOMER, MetaCyc_GBYD_4477_MONOMER

Subsystem: Aminobenzoate degradation